MapMan bin: Vesicle trafficking > vesicle tethering > RAB-GTPase activities > H-class RAB GTPase
Species: Solanum tuberosum
Database: MapMan bin assignment (Mercator4 v7, UniTato)
Identifier: 22.7.1.8
Parent bin: Vesicle trafficking > vesicle tethering > RAB-GTPase activities

Genes assigned to this bin (3):
- Soltu.DM.01G029900
- Soltu.DM.03G012010
- Soltu.DM.05G021430
